One subsystem of KBase model GCF_000769655.1, a genome-scale metabolic model of Thermococcus eurythermalis: 22 reactions and 8 genes.
The model file names no subsystems; reactions are grouped by the subsystem or pathway that their identifiers have in BiGG, VMH, KEGG or MetaCyc, so a group may be only a fragment of its pathway.

1. ATP:cob(I)yrinic acid-a,c-diamide Cobeta-adenosyltransferase, EC 2.5.1.17
   ATP + H+ + Cob(I)yrinate diamide <=> Triphosphate + Adenosyl cobyrinate diamide  (cytosol)
   Genes: cobO

2. ATP:cobinamide Cobeta-adenosyltransferase, EC 2.5.1.17
   ATP + H+ + Cobinamide <=> Triphosphate + Adenosyl cobinamide  (cytosol)
   Genes: cobO

3. adenosylcobinamide amidohydrolase, EC 3.5.1.90
   1-Aminopropan-2-ol + Adenosylcobyric acid <=> H2O + Adenosyl cobinamide  (cytosol)
   Genes: TEU_RS08970

4. adenosylcobyric acid:(R)-1-aminopropan-2-ol ligase (ADP-forming), EC 6.3.1.10
   ATP + 1-Aminopropan-2-ol + Adenosylcobyric acid <=> ADP + Phosphate + H+ + Adenosyl cobinamide  (cytosol)
   Genes: cbiB

5. Adenosyl cobinamide kinase, EC 2.7.1.156
   ATP + Adenosyl cobinamide => ADP + H+ + Adenosyl cobinamide phosphate  (cytosol)

6. adenosylcobyric acid:(R)-1-aminopropan-2-yl phosphate ligase, EC 6.3.1.10
   ATP + (R)-1-Aminopropan-2-yl phosphate + Adenosylcobyric acid <=> ADP + Phosphate + H+ + Adenosyl cobinamide phosphate  (cytosol)
   Genes: cbiB

7. Adenosyl cobinamide phosphate guanyltransferase, EC 2.7.7.62
   GTP + Adenosyl cobinamide phosphate => PPi + H+ + Adenosylcobinamide-GDP  (cytosol)

8. Adenosylcobalamin 5'-phosphate synthase, EC 2.7.8.26
   alpha-Ribazole + Adenosylcobinamide-GDP <=> H+ + GMP + Calomide  (cytosol)
   Genes: cobS

9. adenosylcobyric acid synthase (glutamine-hydrolysing), EC 6.3.5.10
   4 H2O + 4 ATP + 4 L-Glutamine + Adenosyl cobyrinate diamide <=> 4 ADP + 4 Phosphate + 4 L-Glutamate + 4 H+ + Adenosylcobyric acid  (cytosol)
   Genes: TEU_RS08985

10. L-Glutamate:tRNA(Glu) ligase (AMP-forming), EC 6.1.1.17, 6.1.1.24
   ATP + L-Glutamate + tRNA-Glu => PPi + AMP + H+ + L-Glutamyl-tRNA-Glu  (cytosol)
   Genes: TEU_RS05690

11. L-threonine-O-3-phosphate carboxy-lyase, EC 4.1.1.81
   H+ + L-Threonine phosphate => CO2 + (R)-1-Aminopropan-2-yl phosphate  (cytosol)
   Genes: TEU_RS09035

12. Nicotinate-nucleotide:dimethylbenzimidazole phospho-D-ribosyltransferase, EC 2.4.2.21
   Nicotinate ribonucleotide + Dimethylbenzimidazole <=> H+ + Niacin + alpha-Ribazole 5'-phosphate  (cytosol)
   Genes: cobT

13. alpha-ribazole 5-phosphate phosphatase, EC 3.1.3.73
   H2O + alpha-Ribazole 5'-phosphate => Phosphate + alpha-Ribazole  (cytosol)

14. Protoporphyrinogen-IX:oxygen oxidoreductase, EC 1.3.3.4
   6 H2O + 2 Protoporphyrin => 3 O2 + 2 ProtoporphyrinogenIX  (cytosol)

15. protoheme ferro-lyase (protoporphyrin-forming), EC 4.99.1.1
   Protoporphyrin + Fe2+ => Heme + 2 H+  (cytosol)

16. 5-aminolevulinate hydro-lyase (adding 5-aminolevulinate and cyclizing; porphobilinogen-forming), EC 4.2.1.24
   2 5-Aminolevulinate => 2 H2O + H+ + Porphobilinogen  (cytosol)

17. porphobilinogen:(4-[2-carboxyethyl]-3-[carboxymethyl]pyrrol-2-yl)methyltransferase (hydrolysing), EC 2.5.1.61, 4.3.1.8
   H2O + 4 Porphobilinogen => 4 NH3 + Hydroxymethylbilane  (cytosol)

18. Hydroxymethylbilane hydro-lyase(cyclizing), EC 4.2.1.75
   Hydroxymethylbilane => H2O + UroporphyrinogenIII  (cytosol)

19. Uroporphyrinogen-III carboxy-lyase, EC 4.1.1.37
   4 H+ + UroporphyrinogenIII => 4 CO2 + CoproporphyrinogenIII  (cytosol)

20. S-Adenosyl-L-methionine:uroporphyrin-III C-methyltransferase, EC 2.1.1.107
   2 S-Adenosyl-L-methionine + UroporphyrinogenIII => 2 S-Adenosyl-homocysteine + H+ + Precorrin 2  (cytosol)

21. S-Adenosyl-L-methionine:uroporphyrin-III C-methyltransferase, EC 1.3.1.76
   NAD + Precorrin 2 => NADH + 2 H+ + Sirohydrochlorin  (cytosol)

22. S-Adenosyl-L-methionine:uroporphyrin-III C-methyltransferase, EC 4.99.1.4
   Sirohydrochlorin + Fe2+ => 2 H+ + Siroheme  (cytosol)

Genes: cbiB, cobO, TEU_RS05690, TEU_RS09035, TEU_RS08985, cobS, TEU_RS08970, cobT

Subsystem: Porphyrin and chlorophyll metabolism